One subsystem of EMBL GEMs Aliiroseovarius crassostreae CV919 312, a genome-scale metabolic model of Aliiroseovarius crassostreae CV919 312: 4 reactions and 9 genes.
The model file names no subsystems; reactions are grouped by the subsystem or pathway that their identifiers have in BiGG, VMH, KEGG or MetaCyc, so a group may be only a fragment of its pathway.

- L-Alanine ⇌ D-Alanine in the cytosol. Alanine racemase (EC 5.1.1.1), encoded by WP_055189559.1 or WP_055192657.1.
- 2-Oxoglutarate + L-Alanine ⇌ L-Glutamate + Pyruvate in the cytosol. L-alanine transaminase (EC 2.6.1.2), encoded by WP_055188116.1 or WP_055190593.1.
- 2-Oxoglutarate + L-Aspartate ⇌ L-Glutamate + Oxaloacetate in the cytosol. Aspartate transaminase (EC 2.6.1.1), encoded by WP_055187424.1 or WP_055189287.1 or WP_055192587.1 or WP_055192611.1.
- L-Aspartate + H2O + O2 → Hydrogen peroxide + Ammonium + Oxaloacetate in the cytosol. L-aspartate oxidase (EC 1.4.3.2), encoded by WP_055191430.1.

Genes: WP_055189559.1, WP_055192657.1, WP_055188116.1, WP_055190593.1, WP_055191430.1, WP_055187424.1, WP_055189287.1, WP_055192587.1, WP_055192611.1

Subsystem: Alanine and Aspartate Metabolism